MapMan bin: Cell wall organisation > hemicellulose > xylan > biosynthesis > glucuronosyltransferase activities > glucuronoxylan glucuronosyltransferase (IRX7)
Species: Brassica oleracea
Database: MapMan bin assignment (PLAZA 5.0)
Identifier: 21.2.2.1.2.2
Parent bin: Cell wall organisation > hemicellulose > xylan > biosynthesis > glucuronosyltransferase activities

Genes assigned to this bin (4):
BolC3t13730H, BolC4t23843H, BolC4t27252H, BolC9t58240H
